Protein homeostasis > ubiquitin-proteasome system > ubiquitin-fold protein deconjugation > RUB deconjugation > COP9 signalosome complex > component CSN5
Magnolia biondii, MapMan bin assignment (PLAZA 5.0)

Identifier: 19.2.3.3.1.5
Parent bin: Protein homeostasis > ubiquitin-proteasome system > ubiquitin-fold protein deconjugation > RUB deconjugation > COP9 signalosome complex

Genes assigned to this bin (1):
- MBI16_g31792_MAGBIO
